Thiamine diphosphate biosynthesis in Catellatospora bangladeshensis

Class: Cofactor biosynthesis. Proteins placed by automatic annotation (unreviewed entries).

Sub-pathway: 4-amino-2-methyl-5-diphosphomethylpyrimidine from 5-amino-1-(5-phospho-D-ribosyl)imidazole
Step 2 of 3: hydroxymethylpyrimidine kinase (EC 2.7.1.49); phosphooxymethylpyrimidine kinase (EC 2.7.4.7). Genes: thiD (Cba03nite_06840, A0A8J3JHY7)
  4-amino-5-hydroxymethyl-2-methylpyrimidine + ATP = 4-amino-2-methyl-5-(phosphooxymethyl)pyrimidine + ADP + H(+) [RHEA:23096]
  4-amino-2-methyl-5-(phosphooxymethyl)pyrimidine + ATP = 4-amino-2-methyl-5-(diphosphooxymethyl)pyrimidine + ADP [RHEA:19893]

Sub-pathway: thiamine phosphate from 4-amino-2-methyl-5-diphosphomethylpyrimidine and 4-methyl-5-(2-phosphoethyl)-thiazole
Step 1 of 1: thiamine phosphate synthase (EC 2.5.1.3). Genes: thiE_2 (Cba03nite_06890, A0A8J3NIG4)
  4-methyl-5-(2-phosphooxyethyl)-thiazole + 4-amino-2-methyl-5-(diphosphooxymethyl)pyrimidine + H(+) = thiamine phosphate + diphosphate [RHEA:22328]
  2-[(2R,5Z)-2-carboxy-4-methylthiazol-5(2H)-ylidene]ethyl phosphate + 4-amino-2-methyl-5-(diphosphooxymethyl)pyrimidine + 2 H(+) = thiamine phosphate + CO2 + diphosphate [RHEA:47844]
  2-(2-carboxy-4-methylthiazol-5-yl)ethyl phosphate + 4-amino-2-methyl-5-(diphosphooxymethyl)pyrimidine + 2 H(+) = thiamine phosphate + CO2 + diphosphate [RHEA:47848]

Sub-pathway: thiamine diphosphate from thiamine phosphate
Step 1 of 1: thiamine-phosphate kinase (EC 2.7.4.16). Genes: thiL (Cba03nite_51540, A0A8J3JRH8)
  thiamine phosphate + ATP = thiamine diphosphate + ADP [RHEA:15913]

Not placed at a step:
Member: glycine oxidase (EC 1.4.3.19). Genes: thiO (Cba03nite_06880, A0A8J3JJS9)
  glycine + O2 + H2O = glyoxylate + H2O2 + NH4(+) [RHEA:11532]
Member: phosphomethylpyrimidine synthase (EC 4.1.99.17). Genes: thiC (Cba03nite_06830, A0A8J3JAX9)
  5-amino-1-(5-phospho-beta-D-ribosyl)imidazole + S-adenosyl-L-methionine = 4-amino-2-methyl-5-(phosphooxymethyl)pyrimidine + CO + 5'-deoxyadenosine + formate + L-methionine + 3 H(+) [RHEA:24840]
Member: thiazole synthase (EC 2.8.1.10). Genes: thiG (Cba03nite_06860, A0A8J3J725)
  [ThiS sulfur-carrier protein]-C-terminal-Gly-aminoethanethioate + 2-iminoacetate + 1-deoxy-D-xylulose 5-phosphate = [ThiS sulfur-carrier protein]-C-terminal Gly-Gly + 2-[(2R,5Z)-2-carboxy-4-methylthiazol-5(2H)-ylidene]ethyl phosphate + 2 H2O + H(+) [RHEA:26297]
